Triacylglycerol biosynthesis in Mycolicibacterium helvum

Class: Glycerolipid metabolism. Proteins placed by automatic annotation (unreviewed entries).

Member: diacylglycerol O-acyltransferase (EC 2.3.1.20). Genes: MHEL_03210 (A0A7I7SZ50), MHEL_08870 (A0A7I7SZZ5), MHEL_07430 (A0A7I7T0R2), tgs1 (MHEL_04520, A0A7I7T176), MHEL_19050 (A0A7I7T301), MHEL_23600 (A0A7I7T4A1), MHEL_25390 (A0A7I7T845), MHEL_36680 (A0A7I7TAS3), MHEL_59330 (A0A7I7TF79)
  an acyl-CoA + a 1,2-diacyl-sn-glycerol = a triacyl-sn-glycerol + CoA [RHEA:10868]
